Molybdopterin biosynthesis in Lacipirellula parvula PX69

Genome GCF_009177095.1 (Planctomycetota); 9 of 12 orthologous groups present.

- MoaA, GTP 3',8-cyclase MoaA (COG2896; EC 4.1.99.22): PLANPX_RS10145 (WP_152098621.1, 346 aa)
- MoaC, Molybdenum cofactor biosynthesis enzyme MoaC (COG0315; EC 4.6.1.17): PLANPX_RS05405 (WP_152097747.1, 165 aa)
- MoaE, Molybdopterin synthase catalytic subunit MoaE (COG0314; EC 2.8.1.12): PLANPX_RS10140 (WP_152098620.1, 141 aa)
- MoaD, Molybdopterin synthase sulfur carrier subunit MoaD (COG1977; EC 2.8.1.12): PLANPX_RS10135 (WP_172991964.1, 77 aa)
- MobA, Molybdopterin-guanine dinucleotide biosynthesis protein A (COG0746; EC 2.7.7.77): PLANPX_RS22345 (WP_172992254.1, 226 aa)
- MobB, Molybdopterin-guanine dinucleotide biosynthesis adapter protein (COG1763): PLANPX_RS02645 (WP_152097224.1, 172 aa)
- ThiF, Molybdopterin biosynthesis adenylyltransferase (COG0476; EC 2.7.7.80): PLANPX_RS07620 (WP_152098154.1, 347 aa), PLANPX_RS17375 (WP_152099954.1, 398 aa), PLANPX_RS21065 (WP_152100631.1, 465 aa)
- MoeA, Molybdopterin Mo-transferase (COG0303; EC 2.10.1.1): PLANPX_RS00905 (WP_152096911.1, 401 aa)
- MoaB, Molybdopterin adenylyltransferase MoaB/MogA (COG0521; EC 2.7.7.75): PLANPX_RS25370 (WP_152101422.1, 174 aa)
Not found in this genome: ModA (COG0725), ModB (COG4149), ModC (COG4148)
